9691 (GEMsforTrophicLevels): Transport reactions (part 3 of 19)
Organism: Panthera pardus
4137 reactions and 598 genes.

reaction | equation | compartment | EC | gene rule | PMID
2-Methylbutyrylglycine Transport, Extracellular | chloride [cytosol] + 3 Na+ [cytosol] + 2-methylbutyrylglycine [cytosol] <-> chloride [extracellular] + 3 Na+ [extracellular] + 2-methylbutyrylglycine [extracellular] | several | - | SLC6A5 | 16899062, 2345678, 15817498, 12719981
HMR_5455 | chloride [extracellular] + glycine [extracellular] + 2 Na+ [extracellular] -> chloride [cytosol] + glycine [cytosol] + 2 Na+ [cytosol] | several | - | SLC6A9 | 12719981
3-Methyl-Crotonyl-Glycine Transport, Extracellular | chloride [cytosol] + 3 Na+ [cytosol] + 3-methylcrotonoylglycine [cytosol] <-> chloride [extracellular] + 3 Na+ [extracellular] + 3-methylcrotonoylglycine [extracellular] | several | - | SLC6A5 | 20649585, 12719981
HMR_5457 | chloride [extracellular] + glycine [extracellular] + 3 Na+ [extracellular] -> chloride [cytosol] + glycine [cytosol] + 3 Na+ [cytosol] | several | - | SLC6A5 | -
Isovalerylglycine Transport, Extracellular | chloride [cytosol] + 3 Na+ [cytosol] + isovalerylglycine [cytosol] <-> chloride [extracellular] + 3 Na+ [extracellular] + isovalerylglycine [extracellular] | several | - | SLC6A5 | 20649585, 12719981
HMR_6058 | chloride [extracellular] -> chloride [cytosol] | several | - | SLC26A7 or SLC26A9 | 12811560
Chloride Hydroxide Mitochondrial Transport | hydroxide [cytosol] + chloride [mitochondria] <-> chloride [cytosol] + hydroxide [mitochondria] | several | - | - | -
CLCFTRtm | chloride [cytosol] <-> chloride [mitochondria] | several | - | - | -
HMR_8745 | hydroxide [cytosol] + thiamin-P [mitochondria] <-> hydroxide [mitochondria] + thiamin-P [cytosol] | several | - | - | -
HMR_8747 | 2 hydroxide [mitochondria] + thiamin-PP [cytosol] -> 2 hydroxide [cytosol] + thiamin-PP [mitochondria] | several | - | - | -
HMR_6533 | 2 chloride [extracellular] + hydroxide [cytosol] -> 2 chloride [cytosol] + hydroxide [extracellular] | several | - | ENSPPRG00000024614 | -
HMR_7682 | 5-formyl-THF [cytosol] + hydroxide [extracellular] <-> 5-formyl-THF [extracellular] + hydroxide [cytosol] | several | - | SLC19A1 | 9602167
5-Formyltetrahydrofolate Transport via Anion Exchange | 5-formyl-THF [extracellular] + H2O [cytosol] <-> 5-formyl-THF [cytosol] + H2O [extracellular] | several | - | SLC19A1 | 11375437, 14770311
HMR_7683 | 5-methyl-THF [cytosol] + hydroxide [extracellular] <-> 5-methyl-THF [extracellular] + hydroxide [cytosol] | several | - | SLC19A1 | 9602167
HMR_3916 | 5-methyl-THF [cytosol] <-> 5-methyl-THF [extracellular] | several | - | LOC109267139 | -
5-Methyltetrahydrofolate Transport via Anion Exchange | 5-methyl-THF [extracellular] + H2O [cytosol] <-> 5-methyl-THF [cytosol] + H2O [extracellular] | several | - | SLC19A1 | 11375437, 14770311
HMR_7684 | folate [cytosol] + hydroxide [extracellular] <-> folate [extracellular] + hydroxide [cytosol] | several | - | SLC19A1 | 9602167
HMR_5007 | folate [extracellular] -> folate [cytosol] | several | - | LOC109267137 or LOC109267139 or LOC109267142 | 14739191, 14977409, 14998787, 16109384, 16171773, 16750224
HMR_5006 | folate [cytosol] -> folate [mitochondria] | several | - | - | 14739191, 14977409, 14998787, 16109384, 16171773, 16750224
Folate Transport via Anion Antiport | folate [extracellular] + H2O [cytosol] <-> folate [cytosol] + H2O [extracellular] | several | 3.1.3.11 | SLC19A1 | 11375437, 14770311
Folate Transport by ABCa11 | ATP [cytosol] + folate [cytosol] + H2O [cytosol] -> ADP [cytosol] + folate [extracellular] + H+ [cytosol] + Pi [cytosol] | several | - | ABCC4 or ABCC5 or ABCB4 or ABCC2 or ABCC1 or ENSPPRG00000013105 | -
Transport of Folate | folate [extracellular] + H+ [extracellular] -> folate [cytosol] + H+ [cytosol] | several | - | SLC46A1 | 19762432
Folate Transport by Oat1 | AKG [cytosol] + folate [extracellular] + Na+ [extracellular] <-> AKG [extracellular] + folate [cytosol] + Na+ [cytosol] | several | - | SLC22A6 | -
HMR_4933 | AKG [extracellular] + Na+ [extracellular] -> AKG [cytosol] + Na+ [cytosol] | several | - | SLC25A19 | 11287335, 11327718
HMR_9588 | AKG [cytosol] + cimetidine [extracellular] -> AKG [extracellular] + cimetidine [cytosol] | several | - | SLC22A6 or SLC22A7 or SLC22A8 | -
HMR_5992 | AKG [extracellular] + 3 Na+ [extracellular] -> AKG [cytosol] + 3 Na+ [cytosol] | several | - | SLC13A3 | 12739168, 12915942
HMR_6014 | AKG [cytosol] + pyruvate [extracellular] <-> AKG [extracellular] + pyruvate [cytosol] | several | - | SLC16A3 or SLC16A1 or LOC109272069 or SLC16A7 or SLC16A6 or SLC16A5 or SLC16A8 or SLC16A4 | 12739169
HMR_6022 | acetate [extracellular] + AKG [cytosol] <-> acetate [cytosol] + AKG [extracellular] | several | - | SLC16A3 or SLC16A1 or LOC109272069 or SLC16A7 or SLC16A6 or SLC16A5 or SLC16A8 or SLC16A4 | 12739169
HMR_6001 | acetate [cytosol] + acetoacetate [extracellular] <-> acetate [extracellular] + acetoacetate [cytosol] | several | - | SLC16A3 or SLC16A1 or LOC109272069 or SLC16A7 or SLC16A6 or SLC16A5 or SLC16A8 or SLC16A4 | 12739169
HMR_4934 | acetate [extracellular] + Na+ [extracellular] -> acetate [cytosol] + Na+ [cytosol] | several | - | - | 12107270, 12739169, 12829793, 17245649, 18375207, 8476015, 8557697, 9786900
HMR_6008 | 2-hydroxybutyrate [cytosol] + acetate [extracellular] <-> 2-hydroxybutyrate [extracellular] + acetate [cytosol] | several | - | SLC16A3 or SLC16A1 or LOC109272069 or SLC16A7 or SLC16A6 or SLC16A5 or SLC16A8 or SLC16A4 | 12739169
HMR_6006 | 2-hydroxybutyrate [cytosol] + acetoacetate [extracellular] <-> 2-hydroxybutyrate [extracellular] + acetoacetate [cytosol] | several | - | SLC16A3 or SLC16A1 or LOC109272069 or SLC16A7 or SLC16A6 or SLC16A5 or SLC16A8 or SLC16A4 | 12739169
HMR_6007 | 2-hydroxybutyrate [cytosol] + pyruvate [extracellular] <-> 2-hydroxybutyrate [extracellular] + pyruvate [cytosol] | several | - | SLC16A3 or SLC16A1 or LOC109272069 or SLC16A7 or SLC16A6 or SLC16A5 or SLC16A8 or SLC16A4 | 12739169
HMR_6009 | 2-hydroxybutyrate [cytosol] + formate [extracellular] <-> 2-hydroxybutyrate [extracellular] + formate [cytosol] | several | - | SLC16A3 or SLC16A1 or LOC109272069 or SLC16A7 or SLC16A6 or SLC16A5 or SLC16A8 or SLC16A4 | 12739169
HMR_6010 | 2-hydroxybutyrate [cytosol] + propanoate [extracellular] <-> 2-hydroxybutyrate [extracellular] + propanoate [cytosol] | several | - | SLC16A3 or SLC16A1 or LOC109272069 or SLC16A7 or SLC16A6 or SLC16A5 or SLC16A8 or SLC16A4 | 12739169
HMR_6011 | 2-hydroxybutyrate [cytosol] + L-lactate [extracellular] <-> 2-hydroxybutyrate [extracellular] + L-lactate [cytosol] | several | - | SLC16A3 or SLC16A1 or LOC109272069 or SLC16A7 or SLC16A6 or SLC16A5 or SLC16A8 or SLC16A4 | 12739169
HMR_6012 | 2-hydroxybutyrate [cytosol] + butyrate [extracellular] <-> 2-hydroxybutyrate [extracellular] + butyrate [cytosol] | several | - | SLC16A3 or SLC16A1 or LOC109272069 or SLC16A7 or SLC16A6 or SLC16A5 or SLC16A8 or SLC16A4 | 12739169
HMR_6013 | 2-hydroxybutyrate [cytosol] + retinoate [extracellular] <-> 2-hydroxybutyrate [extracellular] + retinoate [cytosol] | several | - | SLC16A3 or SLC16A1 or LOC109272069 or SLC16A7 or SLC16A6 or SLC16A5 or SLC16A8 or SLC16A4 | 12739169
HMR_6030 | 2-hydroxybutyrate [cytosol] + AKG [extracellular] <-> 2-hydroxybutyrate [extracellular] + AKG [cytosol] | several | - | SLC16A3 or SLC16A1 or LOC109272069 or SLC16A7 or SLC16A6 or SLC16A5 or SLC16A8 or SLC16A4 | 12739169
HMR_6054 | (R)-3-hydroxybutanoate [cytosol] + 2-hydroxybutyrate [extracellular] <-> (R)-3-hydroxybutanoate [extracellular] + 2-hydroxybutyrate [cytosol] | several | - | SLC16A3 or SLC16A1 or LOC109272069 or SLC16A7 or SLC16A6 or SLC16A5 or SLC16A8 or SLC16A4 | 12739169
HMR_5018 | (R)-3-hydroxybutanoate [extracellular] + H+ [extracellular] -> (R)-3-hydroxybutanoate [cytosol] + H+ [cytosol] | several | - | SLC16A3 or SLC16A1 or LOC109272069 or SLC16A7 or SLC16A6 or SLC16A5 or SLC16A8 or SLC16A4 | 12739169, 18305372
HMR_6021 | (R)-3-hydroxybutanoate [cytosol] + pyruvate [extracellular] <-> (R)-3-hydroxybutanoate [extracellular] + pyruvate [cytosol] | several | - | SLC16A3 or SLC16A1 or LOC109272069 or SLC16A7 or SLC16A6 or SLC16A5 or SLC16A8 or SLC16A4 | 12739169
HMR_6029 | (R)-3-hydroxybutanoate [cytosol] + AKG [extracellular] <-> (R)-3-hydroxybutanoate [extracellular] + AKG [cytosol] | several | - | SLC16A3 or SLC16A1 or LOC109272069 or SLC16A7 or SLC16A6 or SLC16A5 or SLC16A8 or SLC16A4 | 12739169
HMR_6036 | (R)-3-hydroxybutanoate [cytosol] + acetate [extracellular] <-> (R)-3-hydroxybutanoate [extracellular] + acetate [cytosol] | several | - | SLC16A3 or SLC16A1 or LOC109272069 or SLC16A7 or SLC16A6 or SLC16A5 or SLC16A8 or SLC16A4 | 12739169
HMR_6041 | (R)-3-hydroxybutanoate [cytosol] + formate [extracellular] <-> (R)-3-hydroxybutanoate [extracellular] + formate [cytosol] | several | - | SLC16A3 or SLC16A1 or LOC109272069 or SLC16A7 or SLC16A6 or SLC16A5 or SLC16A8 or SLC16A4 | 12739169
HMR_6045 | (R)-3-hydroxybutanoate [cytosol] + propanoate [extracellular] <-> (R)-3-hydroxybutanoate [extracellular] + propanoate [cytosol] | several | - | SLC16A3 or SLC16A1 or LOC109272069 or SLC16A7 or SLC16A6 or SLC16A5 or SLC16A8 or SLC16A4 | 12739169
HMR_6047 | (R)-3-hydroxybutanoate [cytosol] + acetoacetate [extracellular] <-> (R)-3-hydroxybutanoate [extracellular] + acetoacetate [cytosol] | several | - | SLC16A3 or SLC16A1 or LOC109272069 or SLC16A7 or SLC16A6 or SLC16A5 or SLC16A8 or SLC16A4 | 12739169
HMR_6050 | (R)-3-hydroxybutanoate [cytosol] + L-lactate [extracellular] <-> (R)-3-hydroxybutanoate [extracellular] + L-lactate [cytosol] | several | - | SLC16A3 or SLC16A1 or LOC109272069 or SLC16A7 or SLC16A6 or SLC16A5 or SLC16A8 or SLC16A4 | 12739169
HMR_6052 | (R)-3-hydroxybutanoate [cytosol] + butyrate [extracellular] <-> (R)-3-hydroxybutanoate [extracellular] + butyrate [cytosol] | several | - | SLC16A3 or SLC16A1 or LOC109272069 or SLC16A7 or SLC16A6 or SLC16A5 or SLC16A8 or SLC16A4 | 12739169
HMR_6053 | (R)-3-hydroxybutanoate [cytosol] + retinoate [extracellular] <-> (R)-3-hydroxybutanoate [extracellular] + retinoate [cytosol] | several | - | SLC16A3 or SLC16A1 or LOC109272069 or SLC16A7 or SLC16A6 or SLC16A5 or SLC16A8 or SLC16A4 | 12739169
HMR_6005 | acetoacetate [cytosol] + retinoate [extracellular] <-> acetoacetate [extracellular] + retinoate [cytosol] | several | - | SLC16A3 or SLC16A1 or LOC109272069 or SLC16A7 or SLC16A6 or SLC16A5 or SLC16A8 or SLC16A4 | 12739169
HMR_4976 | acetoacetate [extracellular] + H+ [extracellular] -> acetoacetate [cytosol] + H+ [cytosol] | several | - | SLC16A3 or SLC16A1 or LOC109272069 or SLC16A7 or SLC16A6 or SLC16A5 or SLC16A8 or SLC16A4 | 12107270, 12739169, 12829793, 17173541, 17245649, 18305372, 18375207, 8476015, 8557697, 9786900
HMR_6000 | acetoacetate [cytosol] + pyruvate [extracellular] <-> acetoacetate [extracellular] + pyruvate [cytosol] | several | - | SLC16A3 or SLC16A1 or LOC109272069 or SLC16A7 or SLC16A6 or SLC16A5 or SLC16A8 or SLC16A4 | 12739169
HMR_6002 | acetoacetate [cytosol] + formate [extracellular] <-> acetoacetate [extracellular] + formate [cytosol] | several | - | SLC16A3 or SLC16A1 or LOC109272069 or SLC16A7 or SLC16A6 or SLC16A5 or SLC16A8 or SLC16A4 | 12739169
HMR_6003 | acetoacetate [cytosol] + propanoate [extracellular] <-> acetoacetate [extracellular] + propanoate [cytosol] | several | - | SLC16A3 or SLC16A1 or LOC109272069 or SLC16A7 or SLC16A6 or SLC16A5 or SLC16A8 or SLC16A4 | 12739169
HMR_6004 | acetoacetate [extracellular] + L-lactate [cytosol] <-> acetoacetate [cytosol] + L-lactate [extracellular] | several | - | SLC16A3 or SLC16A1 or LOC109272069 or SLC16A7 or SLC16A6 or SLC16A5 or SLC16A8 or SLC16A4 | 12739169
HMR_6025 | acetoacetate [extracellular] + AKG [cytosol] <-> acetoacetate [cytosol] + AKG [extracellular] | several | - | SLC16A3 or SLC16A1 or LOC109272069 or SLC16A7 or SLC16A6 or SLC16A5 or SLC16A8 or SLC16A4 | 12739169
HMR_6046 | acetoacetate [cytosol] + butyrate [extracellular] <-> acetoacetate [extracellular] + butyrate [cytosol] | several | - | SLC16A3 or SLC16A1 or LOC109272069 or SLC16A7 or SLC16A6 or SLC16A5 or SLC16A8 or SLC16A4 | 12739169
HMR_0155 | butyrate [extracellular] <-> butyrate [cytosol] | several | - | CD36 or FABP12 or LOC109269412 or LOC109269413 or FABP2 or FABP5 or FABP3 or SLC27A1 or FABP1 or SLC27A4 or FABP6 or FABP7 or SLC27A6 or SLC27A3 | -
HMR_6019 | butyrate [cytosol] + pyruvate [extracellular] <-> butyrate [extracellular] + pyruvate [cytosol] | several | - | SLC16A3 or SLC16A1 or LOC109272069 or SLC16A7 or SLC16A6 or SLC16A5 or SLC16A8 or SLC16A4 | 12739169
HMR_6027 | AKG [cytosol] + butyrate [extracellular] <-> AKG [extracellular] + butyrate [cytosol] | several | - | SLC16A3 or SLC16A1 or LOC109272069 or SLC16A7 or SLC16A6 or SLC16A5 or SLC16A8 or SLC16A4 | 12739169
HMR_6023 | AKG [cytosol] + formate [extracellular] <-> AKG [extracellular] + formate [cytosol] | several | - | SLC16A3 or SLC16A1 or LOC109272069 or SLC16A7 or SLC16A6 or SLC16A5 or SLC16A8 or SLC16A4 | 12739169
HMR_6024 | AKG [cytosol] + propanoate [extracellular] <-> AKG [extracellular] + propanoate [cytosol] | several | - | SLC16A3 or SLC16A1 or LOC109272069 or SLC16A7 or SLC16A6 or SLC16A5 or SLC16A8 or SLC16A4 | 12739169
HMR_6026 | AKG [cytosol] + L-lactate [extracellular] <-> AKG [extracellular] + L-lactate [cytosol] | several | - | SLC16A3 or SLC16A1 or LOC109272069 or SLC16A7 or SLC16A6 or SLC16A5 or SLC16A8 or SLC16A4 | 12739169
HMR_6028 | AKG [cytosol] + retinoate [extracellular] <-> AKG [extracellular] + retinoate [cytosol] | several | - | SLC16A3 or SLC16A1 or LOC109272069 or SLC16A7 or SLC16A6 or SLC16A5 or SLC16A8 or SLC16A4 | 12739169
Transport of Kynurenic Acid | AKG [cytosol] + 4-hydroxy-2-quinolinecarboxylic acid [extracellular] <-> 4-hydroxy-2-quinolinecarboxylic acid [cytosol] + AKG [extracellular] | several | - | SLC22A6 or SLC22A8 | -
Transport of Kynurenic Acid | 4-hydroxy-2-quinolinecarboxylic acid [extracellular] <-> 4-hydroxy-2-quinolinecarboxylic acid [cytosol] | several | - | - | -
Transport of 2-Oxoadipate by Alpha-Ketoglutarate Antiport | 2-oxoadipate [cytosol] + AKG [extracellular] <-> AKG [cytosol] + 2-oxoadipate [extracellular] | several | 3.1.1.4 | - | -
HMR 9623 | AKG [cytosol] + dehydroepiandrosterone sulfate [extracellular] -> AKG [extracellular] + dehydroepiandrosterone sulfate [cytosol] | several | - | SLC22A11 or SLC22A7 | -
Transport of Homovanillate by Oat3 | AKG [extracellular] + homovanillate [cytosol] <-> AKG [cytosol] + homovanillate [extracellular] | several | - | SLC22A8 | 11967025, 12679720, 21865262
HMR 9624 | AKG [cytosol] + estrone 3-sulfate [extracellular] -> AKG [extracellular] + estrone 3-sulfate [cytosol] | several | - | SLC22A11 or SLC22A7 | -
Transport of 3-Hydroxy-Glutarate, Extracellular, Antiport | AKG [extracellular] + 3-Hydroxy-Glutarate [cytosol] <-> AKG [cytosol] + 3-Hydroxy-Glutarate [extracellular] | several | - | SLC22A8 | -
HMR_8022 | AKG [cytosol] + L-2-aminoadipate [mitochondria] <-> AKG [mitochondria] + L-2-aminoadipate [cytosol] | several | - | SLC25A21 | -
HMR_4237 | 2-oxoadipate [cytosol] + AKG [mitochondria] <-> 2-oxoadipate [mitochondria] + AKG [cytosol] | several | - | SLC25A21 | 14598172
HMR_4852 | AKG [cytosol] + malate [mitochondria] <-> AKG [mitochondria] + malate [cytosol] | several | - | SLC25A11 | 14598172, 17173541, 18406340, 10585886, 4424886, 4441366, 5099217, 8329439
HMR_6286 | AKG [mitochondria] + citrate [cytosol] + H+ [cytosol] -> AKG [cytosol] + citrate [mitochondria] + H+ [mitochondria] | several | - | SLC25A1 | 14598172
HMR_6391 | AKG [cytosol] + GSH [mitochondria] <-> AKG [mitochondria] + GSH [cytosol] | several | - | SLC25A11 | 15845418
HMR_6289 | AKG [mitochondria] + H+ [cytosol] + isocitrate [cytosol] -> AKG [cytosol] + H+ [mitochondria] + isocitrate [mitochondria] | several | - | SLC25A1 | 14598172
HMR_0713 | AKG [cytosol] + isocitrate [peroxisome] -> AKG [peroxisome] + isocitrate [cytosol] | several | - | HIF1A | 16919238, 14598172, 18406340, 8132483, 17173541
HMR_7797 | AKG [cytosol] <-> AKG [peroxisome] | several | - | - | -
HMR_4972 | citrate [cytosol] + isocitrate [mitochondria] <-> citrate [mitochondria] + isocitrate [cytosol] | several | - | SLC25A1 | 14598172
HMR 4964 | citrate [mitochondria] + H+ [mitochondria] + malate [cytosol] -> citrate [cytosol] + H+ [cytosol] + malate [mitochondria] | several | - | SLC25A1 | 14598172, 18406340, 8132483, 16919238, 17173541
HMR_4971 | citrate [mitochondria] + PEP [cytosol] <-> citrate [cytosol] + PEP [mitochondria] | several | - | SLC25A1 | 14598172
HMR_6276 | cis-aconitate [cytosol] + citrate [mitochondria] <-> cis-aconitate [mitochondria] + citrate [cytosol] | several | - | SLC25A1 | 14598172
HMR_6277 | cis-aconitate [cytosol] + isocitrate [mitochondria] <-> cis-aconitate [mitochondria] + isocitrate [cytosol] | several | - | SLC25A1 | 14598172
HMR_6298 | cis-aconitate [mitochondria] + PEP [cytosol] <-> cis-aconitate [cytosol] + PEP [mitochondria] | several | - | SLC25A1 | 14598172
HMR_6293 | AKG [mitochondria] + cis-aconitate [cytosol] + H+ [cytosol] -> AKG [cytosol] + cis-aconitate [mitochondria] + H+ [mitochondria] | several | - | SLC25A1 | 14598172
Mitochondrial Carrier (Mc) Tcdb:2.A.29.7.2 | AKG [cytosol] + isocitrate [mitochondria] <-> AKG [mitochondria] + isocitrate [cytosol] | several | - | SLC25A1 | 14598172, 16919238, 17173541, 18406340, 8132483
Mitochondrial Carrier (Mc) Tcdb:2.A.29.7.2 | AKG [cytosol] + citrate [mitochondria] <-> AKG [mitochondria] + citrate [cytosol] | several | - | SLC25A1 | 14598172, 16919238, 17173541, 18406340, 8132483
Mitochondrial Carrier (Mc) Tcdb:2.A.29.7.2 | AKG [cytosol] + cis-aconitate [mitochondria] <-> AKG [mitochondria] + cis-aconitate [cytosol] | several | - | SLC25A1 | 14598172, 16919238, 17173541, 18406340, 8132483
HMR_6294 | cis-aconitate [cytosol] + H+ [cytosol] + succinate [mitochondria] -> cis-aconitate [mitochondria] + H+ [mitochondria] + succinate [cytosol] | several | - | SLC25A1 | 14598172
Mitochondrial Carrier (Mc) Tcdb:2.A.29.7.2 | cis-aconitate [mitochondria] + succinate [cytosol] <-> cis-aconitate [cytosol] + succinate [mitochondria] | several | - | SLC25A1 | 14598172, 16919238, 17173541, 18406340, 8132483
HMR_6295 | cis-aconitate [cytosol] + H+ [cytosol] + malate [mitochondria] -> cis-aconitate [mitochondria] + H+ [mitochondria] + malate [cytosol] | several | - | SLC25A1 | 14598172
Mitochondrial Carrier (Mc) Tcdb:2.A.29.7.2 | cis-aconitate [mitochondria] + malate [cytosol] <-> cis-aconitate [cytosol] + malate [mitochondria] | several | - | SLC25A1 | 14598172, 16919238, 17173541, 18406340, 8132483
HMR_6296 | cis-aconitate [cytosol] + H+ [cytosol] + oxalate [mitochondria] -> cis-aconitate [mitochondria] + H+ [mitochondria] + oxalate [cytosol] | several | - | SLC25A1 | 14598172
Mitochondrial Carrier (Mc) Tcdb:2.A.29.7.2 | cis-aconitate [mitochondria] + oxalate [cytosol] <-> cis-aconitate [cytosol] + oxalate [mitochondria] | several | - | SLC25A1 | 14598172, 16919238, 17173541, 18406340, 8132483
Transport of Cis-Aconitate, Extracellular | cis-aconitate [cytosol] + 3 Na+ [cytosol] <-> 3 Na+ [extracellular] + cis-aconitate [extracellular] | several | - | - | -
HMR_6288 | citrate [cytosol] + H+ [cytosol] + oxalate [mitochondria] -> citrate [mitochondria] + H+ [mitochondria] + oxalate [cytosol] | several | - | SLC25A1 | 14598172
Citratetransporter,mitochondrial | citrate [mitochondria] -> citrate [cytosol] | several | - | - | -
HMR_6287 | citrate [cytosol] + H+ [cytosol] + succinate [mitochondria] -> citrate [mitochondria] + H+ [mitochondria] + succinate [cytosol] | several | - | SLC25A1 | 14598172
Citrate Transport, Mitochondrial | citrate [cytosol] + malate [mitochondria] <-> citrate [mitochondria] + malate [cytosol] | several | 4.2.1.56 | SLC25A1 | 14598172
Mitochondrial Carrier (Mc) Tcdb:2.A.29.7.2 | citrate [cytosol] + succinate [mitochondria] <-> citrate [mitochondria] + succinate [cytosol] | several | - | SLC25A1 | 14598172, 16919238, 17173541, 18406340, 8132483
Mitochondrial Carrier (Mc) Tcdb:2.A.29.7.2 | citrate [mitochondria] + oxalate [cytosol] <-> citrate [cytosol] + oxalate [mitochondria] | several | - | SLC25A1 | 14598172, 16919238, 17173541, 18406340, 8132483
HMR_6292 | H+ [cytosol] + isocitrate [cytosol] + oxalate [mitochondria] -> H+ [mitochondria] + isocitrate [mitochondria] + oxalate [cytosol] | several | - | SLC25A1 | 14598172
HMR_6297 | isocitrate [mitochondria] + PEP [cytosol] <-> isocitrate [cytosol] + PEP [mitochondria] | several | - | SLC25A1 | 14598172
HMR_6290 | H+ [cytosol] + isocitrate [cytosol] + succinate [mitochondria] -> H+ [mitochondria] + isocitrate [mitochondria] + succinate [cytosol] | several | - | SLC25A1 | 14598172
Mitochondrial Carrier (Mc) Tcdb:2.A.29.7.2 | isocitrate [mitochondria] + malate [cytosol] <-> isocitrate [cytosol] + malate [mitochondria] | several | - | SLC25A1 | 14598172, 16919238, 17173541, 18406340, 8132483
HMR_6291 | H+ [cytosol] + isocitrate [cytosol] + malate [mitochondria] -> H+ [mitochondria] + isocitrate [mitochondria] + malate [cytosol] | several | - | SLC25A1 | 14598172
Mitochondrial Carrier (Mc) Tcdb:2.A.29.7.2 | isocitrate [mitochondria] + succinate [cytosol] <-> isocitrate [cytosol] + succinate [mitochondria] | several | - | SLC25A1 | 14598172, 16919238, 17173541, 18406340, 8132483
HMR_6986 | isocitrate [cytosol] <-> isocitrate [peroxisome] | several | - | - | -
Mitochondrial Carrier (Mc) Tcdb:2.A.29.7.2 | isocitrate [mitochondria] + oxalate [cytosol] <-> isocitrate [cytosol] + oxalate [mitochondria] | several | - | SLC25A1 | 14598172, 16919238, 17173541, 18406340, 8132483
Transport of Isocitrate | isocitrate [extracellular] <-> isocitrate [cytosol] | several | - | - | -
HMR_4855 | fumarate [cytosol] + malate [mitochondria] <-> fumarate [mitochondria] + malate [cytosol] | several | - | SLC25A11 | 14598172, 17173541, 18406340, 10585886, 4424886, 4441366, 5099217, 8329439
Transport Reaction for Malate | malate [peroxisome] <-> malate [cytosol] | several | - | - | 17173541
Transport of L-Malate | malate [extracellular] <-> malate [cytosol] | several | - | - | -
HMR_3949 | malate [mitochondria] + OAA [cytosol] -> malate [cytosol] + OAA [mitochondria] | several | - | - | -
HMR_6987 | succinate [cytosol] <-> succinate [peroxisome] | several | - | - | -
HMR_6531 | 2 chloride [extracellular] + oxalate [cytosol] -> 2 chloride [cytosol] + oxalate [extracellular] | several | - | ENSPPRG00000024614 | -
HMR_7902 | 2 HCO3- [cytosol] + oxalate [extracellular] -> 2 HCO3- [extracellular] + oxalate [cytosol] | several | - | SLC26A3 or SLC26A1 or SLC26A2 | -
Transport of Phosphoenolpyruvate | HCO3- [extracellular] + PEP [cytosol] <-> HCO3- [cytosol] + PEP [extracellular] | several | 1.5.1.2 | - | -
HMR_1914 | HCO3- [cytosol] + sulfate [extracellular] -> HCO3- [extracellular] + sulfate [cytosol] | several | - | SLC26A7 or SLC26A11 or SLC26A8 or SLC26A9 or SLC26A3 or SLC26A1 or SLC26A2 | 12759755
Folate Transport by OATP | folate [extracellular] + HCO3- [cytosol] <-> folate [cytosol] + HCO3- [extracellular] | several | - | SLCO1A2 or SLCO1B3 | -
Folate Transport by Oats | folate [extracellular] + sulfate [cytosol] <-> folate [cytosol] + sulfate [extracellular] | several | - | SLC22A11 or SLC22A7 or SLC22A8 | -
HMR_4946 | 2 HCO3- [cytosol] + sulfate [extracellular] -> 2 HCO3- [extracellular] + sulfate [cytosol] | several | - | SLC26A7 or SLC26A11 or SLC26A8 or SLC26A9 or SLC26A3 or SLC26A1 or SLC26A2 | 12759755
Transport of Deoxycholate, Antiport with Bicarbonate | 3alpha,12alpha-dihydroxy-5beta-cholanate [cytosol] + HCO3- [extracellular] <-> HCO3- [cytosol] + 3alpha,12alpha-dihydroxy-5beta-cholanate [extracellular] | several | - | - | 9334206
HMR_5432 | HCO3- [cytosol] + Na+ [cytosol] -> HCO3- [extracellular] + Na+ [extracellular] | several | - | SLC4A7 | -
Transport of Taurodeoxycholate, Antiport with Bicarbonate | HCO3- [extracellular] + taurodeoxycholate [cytosol] <-> HCO3- [cytosol] + taurodeoxycholate [extracellular] | several | - | - | 9334206
HMR_5448 | HCO3- [cytosol] + 2 Na+ [cytosol] -> HCO3- [extracellular] + 2 Na+ [extracellular] | several | - | SLC4A4 or SLC4A5 | 14722772
Transport of 5Beta-Cholestane-3Alpha, 7Alpha, 12Alpha, 24S, 25-Pentol, Atiport with Bicarbonate | HCO3- [extracellular] + 5beta-cholestane-3alpha,7alpha,12alpha,24s,25-pentol [cytosol] <-> HCO3- [cytosol] + 5beta-cholestane-3alpha,7alpha,12alpha,24s,25-pentol [extracellular] | several | - | - | 9334206
HMR_6096 | HCO3- [cytosol] + thyroxine [extracellular] -> HCO3- [extracellular] + thyroxine [cytosol] | several | - | SLCO4A1 or SLCO1A2 or SLCO1B3 or SLCO1C1 | -
Malonate Transport, Antiport with Bicarbonate | HCO3- [extracellular] + malonate [cytosol] <-> HCO3- [cytosol] + malonate [extracellular] | several | - | - | 3627105
HMR_6098 | HCO3- [cytosol] + triiodothyronine [extracellular] -> HCO3- [extracellular] + triiodothyronine [cytosol] | several | - | SLCO4A1 or SLCO1A2 or SLCO1B3 or SLCO1C1 | -
12-Dehydrocholic acid transport via bicarbonate countertransport | HCO3- [cytosol] + 12-Dehydrocholic acid; 12-Oxodeoxycholic acid; 12oxo-3alpha,7alpha-Dihydroxy-5beta-cholan-24-oic acid [extracellular] <-> HCO3- [extracellular] + 12-Dehydrocholic acid; 12-Oxodeoxycholic acid; 12oxo-3alpha,7alpha-Dihydroxy-5beta-cholan-24-oic acid [cytosol] | several | - | SLC51A or SLCO1B3 or SLC51B | 25210150, 26579438
12-Dehydrocholic acid ABC bile acid transporter | ATP [cytosol] + H2O [cytosol] + 12-Dehydrocholic acid; 12-Oxodeoxycholic acid; 12oxo-3alpha,7alpha-Dihydroxy-5beta-cholan-24-oic acid [cytosol] -> ADP [cytosol] + H+ [cytosol] + Pi [cytosol] + 12-Dehydrocholic acid; 12-Oxodeoxycholic acid; 12oxo-3alpha,7alpha-Dihydroxy-5beta-cholan-24-oic acid [extracellular] | several | - | ABCC4 or ABCC2 or ABCB11 | 25210150, 26579438, 23506869
12-Dehydrocholic acid transport via sodium cotransport | 2 Na+ [extracellular] + 12-Dehydrocholic acid; 12-Oxodeoxycholic acid; 12oxo-3alpha,7alpha-Dihydroxy-5beta-cholan-24-oic acid [extracellular] -> 2 Na+ [cytosol] + 12-Dehydrocholic acid; 12-Oxodeoxycholic acid; 12oxo-3alpha,7alpha-Dihydroxy-5beta-cholan-24-oic acid [cytosol] | several | - | SLC10A2 or SLC10A1 | 25210150, 26579438
3-Dehydrochenodeoxycholic acid transport via bicarbonate countertransport | HCO3- [cytosol] + 3-Dehydrochenodeoxychollyc acid; 7oxo-3alpha-hydroxy-5beta-cholan-24-oic acid [extracellular] <-> HCO3- [extracellular] + 3-Dehydrochenodeoxychollyc acid; 7oxo-3alpha-hydroxy-5beta-cholan-24-oic acid [cytosol] | several | - | SLC51A or SLCO1B3 or SLC51B | 25210150, 26579438
3-Dehydrochenodeoxycholic acid ABC bile acid transporter | ATP [cytosol] + H2O [cytosol] + 3-Dehydrochenodeoxychollyc acid; 7oxo-3alpha-hydroxy-5beta-cholan-24-oic acid [cytosol] -> ADP [cytosol] + H+ [cytosol] + Pi [cytosol] + 3-Dehydrochenodeoxychollyc acid; 7oxo-3alpha-hydroxy-5beta-cholan-24-oic acid [extracellular] | several | - | ABCC4 or ABCC2 or ABCB11 | 25210150, 26579438, 23506869
3-Dehydrochenodeoxycholic acid transport via sodium cotransport | 2 Na+ [extracellular] + 3-Dehydrochenodeoxychollyc acid; 7oxo-3alpha-hydroxy-5beta-cholan-24-oic acid [extracellular] -> 2 Na+ [cytosol] + 3-Dehydrochenodeoxychollyc acid; 7oxo-3alpha-hydroxy-5beta-cholan-24-oic acid [cytosol] | several | - | SLC10A2 or SLC10A1 | 25210150, 26579438
3-Dehydrocholic acid  transport via bicarbonate countertransport | HCO3- [cytosol] + 3-Dehydrocholic acid; 3oxo-7alpha,12alpha-Dihydroxy-5beta-cholan-24-oic acid [extracellular] <-> HCO3- [extracellular] + 3-Dehydrocholic acid; 3oxo-7alpha,12alpha-Dihydroxy-5beta-cholan-24-oic acid [cytosol] | several | - | SLC51A or SLCO1B3 or SLC51B | 25210150, 26579438
3-Dehydrocholic acid  ABC bile acid transporter | ATP [cytosol] + H2O [cytosol] + 3-Dehydrocholic acid; 3oxo-7alpha,12alpha-Dihydroxy-5beta-cholan-24-oic acid [cytosol] -> ADP [cytosol] + H+ [cytosol] + Pi [cytosol] + 3-Dehydrocholic acid; 3oxo-7alpha,12alpha-Dihydroxy-5beta-cholan-24-oic acid [extracellular] | several | - | ABCC4 or ABCC2 or ABCB11 | 25210150, 26579438, 23506869
3-Dehydrocholic acid  transport via sodium cotransport | 2 Na+ [extracellular] + 3-Dehydrocholic acid; 3oxo-7alpha,12alpha-Dihydroxy-5beta-cholan-24-oic acid [extracellular] -> 2 Na+ [cytosol] + 3-Dehydrocholic acid; 3oxo-7alpha,12alpha-Dihydroxy-5beta-cholan-24-oic acid [cytosol] | several | - | SLC10A2 or SLC10A1 | 25210150, 26579438
3-dehydro-deoxycholic acid transport via bicarbonate countertransport | HCO3- [cytosol] + 3-dehydro-Deoxycholate [extracellular] <-> HCO3- [extracellular] + 3-dehydro-Deoxycholate [cytosol] | several | - | SLC51A or SLCO1B3 or SLC51B | 25210150, 26579438
3-dehydro-deoxycholic acid ABC bile acid transporter | ATP [cytosol] + H2O [cytosol] + 3-dehydro-Deoxycholate [cytosol] -> ADP [cytosol] + H+ [cytosol] + Pi [cytosol] + 3-dehydro-Deoxycholate [extracellular] | several | - | ABCC2 or ABCB11 | 25210150, 26579438
3-dehydro-deoxycholic acid transport via sodium cotransport | 2 Na+ [extracellular] + 3-dehydro-Deoxycholate [extracellular] -> 2 Na+ [cytosol] + 3-dehydro-Deoxycholate [cytosol] | several | - | SLC10A2 or SLC10A1 | 25210150, 26579438
3-dehydro-lithocholic acid transport via bicarbonate countertransport | HCO3- [cytosol] + 3-dehydro-Lithocholate [extracellular] <-> HCO3- [extracellular] + 3-dehydro-Lithocholate [cytosol] | several | - | SLC51A or SLCO1B3 or SLC51B | 25210150, 26579438
3-dehydro-lithocholic acid ABC bile acid transporter | ATP [cytosol] + H2O [cytosol] + 3-dehydro-Lithocholate [cytosol] -> ADP [cytosol] + H+ [cytosol] + Pi [cytosol] + 3-dehydro-Lithocholate [extracellular] | several | - | ABCC2 or ABCB11 | 25210150, 26579438
3-dehydro-lithocholic acid transport via sodium cotransport | 2 Na+ [extracellular] + 3-dehydro-Lithocholate [extracellular] -> 2 Na+ [cytosol] + 3-dehydro-Lithocholate [cytosol] | several | - | SLC10A2 or SLC10A1 | 25210150, 26579438
7-Dehydrochenodeoxycholic acid transport via bicarbonate countertransport | HCO3- [cytosol] + 7-Dehydrochenodeoxycholic acid; 7oxo-3alpha-hydroxy-5beta-cholan-24-oic acid [extracellular] <-> HCO3- [extracellular] + 7-Dehydrochenodeoxycholic acid; 7oxo-3alpha-hydroxy-5beta-cholan-24-oic acid [cytosol] | several | - | SLC51A or SLCO1B3 or SLC51B | 25210150, 26579438
7-Dehydrochenodeoxycholic acid ABC bile acid transporter | ATP [cytosol] + H2O [cytosol] + 7-Dehydrochenodeoxycholic acid; 7oxo-3alpha-hydroxy-5beta-cholan-24-oic acid [cytosol] -> ADP [cytosol] + H+ [cytosol] + Pi [cytosol] + 7-Dehydrochenodeoxycholic acid; 7oxo-3alpha-hydroxy-5beta-cholan-24-oic acid [extracellular] | several | - | ABCC4 or ABCC2 or ABCB11 | 25210150, 26579438, 23506869
7-Dehydrochenodeoxycholic acid transport via sodium cotransport | 2 Na+ [extracellular] + 7-Dehydrochenodeoxycholic acid; 7oxo-3alpha-hydroxy-5beta-cholan-24-oic acid [extracellular] -> 2 Na+ [cytosol] + 7-Dehydrochenodeoxycholic acid; 7oxo-3alpha-hydroxy-5beta-cholan-24-oic acid [cytosol] | several | - | SLC10A2 or SLC10A1 | 25210150, 26579438
7-Dehydrocholic acid transport via bicarbonate countertransport | HCO3- [cytosol] + 7-Dehydrocholic acid; 7-Oxodeoxycholic acid; 7oxo-3alpha,12alpha-Dihydroxy-5beta-cholan-24-oic acid [extracellular] <-> HCO3- [extracellular] + 7-Dehydrocholic acid; 7-Oxodeoxycholic acid; 7oxo-3alpha,12alpha-Dihydroxy-5beta-cholan-24-oic acid [cytosol] | several | - | SLC51A or SLCO1B3 or SLC51B | 25210150, 26579438
7-Dehydrocholic acid ABC bile acid transporter | ATP [cytosol] + H2O [cytosol] + 7-Dehydrocholic acid; 7-Oxodeoxycholic acid; 7oxo-3alpha,12alpha-Dihydroxy-5beta-cholan-24-oic acid [cytosol] -> ADP [cytosol] + H+ [cytosol] + Pi [cytosol] + 7-Dehydrocholic acid; 7-Oxodeoxycholic acid; 7oxo-3alpha,12alpha-Dihydroxy-5beta-cholan-24-oic acid [extracellular] | several | - | ABCC4 or ABCC2 or ABCB11 | 25210150, 26579438, 23506869
7-Dehydrocholic acid transport via sodium cotransport | 2 Na+ [extracellular] + 7-Dehydrocholic acid; 7-Oxodeoxycholic acid; 7oxo-3alpha,12alpha-Dihydroxy-5beta-cholan-24-oic acid [extracellular] -> 2 Na+ [cytosol] + 7-Dehydrocholic acid; 7-Oxodeoxycholic acid; 7oxo-3alpha,12alpha-Dihydroxy-5beta-cholan-24-oic acid [cytosol] | several | - | SLC10A2 or SLC10A1 | 25210150, 26579438
Cholic acid 3-sulfate transport via bicarbonate countertransport | HCO3- [cytosol] + Cholic acid 3-sulfate [extracellular] <-> HCO3- [extracellular] + Cholic acid 3-sulfate [cytosol] | several | - | SLCO1B3 | 19131563
Cholic acid 3-sulfate ABC bile acid transporter | ATP [cytosol] + H2O [cytosol] + Cholic acid 3-sulfate [cytosol] -> ADP [cytosol] + H+ [cytosol] + Pi [cytosol] + Cholic acid 3-sulfate [extracellular] | several | - | ABCC4 or ABCC2 | 19131563, 25210150
Chenodeoxycholic acid 3-sulfate transport via bicarbonate countertransport | HCO3- [cytosol] + sulfochenodeoxycholate [extracellular] <-> HCO3- [extracellular] + sulfochenodeoxycholate [cytosol] | several | - | SLCO1B3 | 19131563
Coprostanol transport via bicarbonate countertransport | HCO3- [cytosol] + Coprostanol [extracellular] <-> HCO3- [extracellular] + Coprostanol [cytosol] | several | - | SLC51A or SLCO1B3 or SLC51B | 25210150, 26579438
Coprostanol ABC bile acid transporter | ATP [cytosol] + H2O [cytosol] + Coprostanol [cytosol] -> ADP [cytosol] + H+ [cytosol] + Pi [cytosol] + Coprostanol [extracellular] | several | - | ABCC4 or ABCC2 or ABCB11 | 25210150, 26579438, 23506869
Coprostanol transport via sodium cotransport | 2 Na+ [extracellular] + Coprostanol [extracellular] -> 2 Na+ [cytosol] + Coprostanol [cytosol] | several | - | SLC10A2 or SLC10A1 | 25210150, 26579438
Deoxycholic acid 3-sulfate transport via bicarbonate countertransport | HCO3- [cytosol] + Deoxycholic acid 3-sulfate [extracellular] <-> HCO3- [extracellular] + Deoxycholic acid 3-sulfate [cytosol] | several | - | SLCO1B3 | 19131563
Deoxycholic acid 3-sulfate ABC bile acid transporter | ATP [cytosol] + H2O [cytosol] + Deoxycholic acid 3-sulfate [cytosol] -> ADP [cytosol] + H+ [cytosol] + Pi [cytosol] + Deoxycholic acid 3-sulfate [extracellular] | several | - | ABCC4 or ABCC2 | 19131563, 25210150
Glycocholic acid 3-sulfate transport via bicarbonate countertransport | HCO3- [cytosol] + Glycocholic acid 3-sulfate [extracellular] <-> HCO3- [extracellular] + Glycocholic acid 3-sulfate [cytosol] | several | - | SLCO1B3 | 19131563
Glycocholic acid 3-sulfate ABC bile acid transporter | ATP [cytosol] + H2O [cytosol] + Glycocholic acid 3-sulfate [cytosol] -> ADP [cytosol] + H+ [cytosol] + Pi [cytosol] + Glycocholic acid 3-sulfate [extracellular] | several | - | ABCC4 or ABCC2 | 19131563, 25210150
Glycochenodeoxycholic acid 3-sulfate via bicarbonate countertransport | HCO3- [cytosol] + Glycochenodeoxycholic acid 3-sulfate [extracellular] <-> HCO3- [extracellular] + Glycochenodeoxycholic acid 3-sulfate [cytosol] | several | - | SLCO1B3 | 19131563
Glycochenodeoxycholic acid 3-sulfate ABC bile acid transporter | ATP [cytosol] + H2O [cytosol] + Glycochenodeoxycholic acid 3-sulfate [cytosol] -> ADP [cytosol] + H+ [cytosol] + Pi [cytosol] + Glycochenodeoxycholic acid 3-sulfate [extracellular] | several | - | ABCC4 or ABCC2 | 19131563, 25210150
Glycodeoxycholic acid 3-sulfate via bicarbonate countertransport | HCO3- [cytosol] + Glycodeoxycholic acid 3-sulfate [extracellular] <-> HCO3- [extracellular] + Glycodeoxycholic acid 3-sulfate [cytosol] | several | - | SLCO1B3 | 19131563
Glycodeoxycholic acid 3-sulfate ABC bile acid transporter | ATP [cytosol] + H2O [cytosol] + Glycodeoxycholic acid 3-sulfate [cytosol] -> ADP [cytosol] + H+ [cytosol] + Pi [cytosol] + Glycodeoxycholic acid 3-sulfate [extracellular] | several | - | ABCC4 or ABCC2 | 19131563, 25210150
Glycoursodeoxycholic acid 3-sulfate via bicarbonate countertransport | HCO3- [cytosol] + Glycoursodeoxycholic acid 3-sulfate [extracellular] <-> HCO3- [extracellular] + Glycoursodeoxycholic acid 3-sulfate [cytosol] | several | - | SLCO1B3 | 19131563
Glycoursodeoxycholic acid 3-sulfate ABC bile acid transporter | ATP [cytosol] + H2O [cytosol] + Glycoursodeoxycholic acid 3-sulfate [cytosol] -> ADP [cytosol] + H+ [cytosol] + Pi [cytosol] + Glycoursodeoxycholic acid 3-sulfate [extracellular] | several | - | ABCC4 or ABCC2 | 19131563, 25210150
hyocholic acid transport via bicarbonate countertransport | HCO3- [cytosol] + Hyocholic acid; gamma-Muricholate [extracellular] <-> HCO3- [extracellular] + Hyocholic acid; gamma-Muricholate [cytosol] | several | - | SLC51A or SLCO1B3 or SLC51B | 25210150, 26579438
hyocholic acid ABC bile acid transporter | ATP [cytosol] + H2O [cytosol] + Hyocholic acid; gamma-Muricholate [cytosol] -> ADP [cytosol] + H+ [cytosol] + Pi [cytosol] + Hyocholic acid; gamma-Muricholate [extracellular] | several | - | ABCC2 or ABCB11 | 25210150, 26579438
hyocholic acid transport via sodium cotransport | 2 Na+ [extracellular] + Hyocholic acid; gamma-Muricholate [extracellular] -> 2 Na+ [cytosol] + Hyocholic acid; gamma-Muricholate [cytosol] | several | - | SLC10A2 or SLC10A1 | 25210150, 26579438
Bile salt transport (hyocholic acid) | Hyocholic acid; gamma-Muricholate [cytosol] <-> Hyocholic acid; gamma-Muricholate [endoplasmic reticulum] | several | - | - | 15975683
Isochenodeoxycholic acid transport via bicarbonate countertransport | HCO3- [cytosol] + Isochenodeoxycholic acid; 3beta,7alpha-Dihydroxy-5beta-cholanic acid [extracellular] <-> HCO3- [extracellular] + Isochenodeoxycholic acid; 3beta,7alpha-Dihydroxy-5beta-cholanic acid [cytosol] | several | - | SLC51A or SLCO1B3 or SLC51B | 25210150, 26579438